3-phenylpropanoate degradation in Geopseudomonas sagittaria

Class: Aromatic compound metabolism. Proteins placed by automatic annotation (unreviewed entries).

Member: 2-oxopent-4-enoate hydratase (EC 4.2.1.80). Genes: mhpD (SAMN05216229_11725, A0A1I5XN92), mhpD (SAMN05216229_11961, A0A1I5Y7D7)
  (S)-4-hydroxy-2-oxopentanoate = (2Z)-2-hydroxypenta-2,4-dienoate + H2O [RHEA:22580]
Member: 3-carboxyethylcatechol 2,3-dioxygenase (EC 1.13.11.16). Genes: mhpB (SAMN05216229_11729, A0A1I5XNZ2), mhpB (SAMN05216229_11963, A0A1I5Y7P3)
  (2E)-3-(2,3-dihydroxyphenyl)prop-2-enoate + O2 = (2Z,4E,7E)-2-hydroxy-6-oxonona-2,4,7-trienedioate + H(+) [RHEA:25054]
  3-(2,3-dihydroxyphenyl)propanoate + O2 = (2Z,4E)-2-hydroxy-6-oxonona-2,4-dienedioate + H(+) [RHEA:23840]
Member: 2-hydroxy-6-oxonona-2,4-dienedioate hydrolase (EC 3.7.1.14). Genes: mhpC (SAMN05216229_11726, A0A1I5XNB0), mhpC (SAMN05216229_11962, A0A1I5Y7L7)
  (2Z,4E,7E)-2-hydroxy-6-oxonona-2,4,7-trienedioate + H2O = (2Z)-2-hydroxypenta-2,4-dienoate + fumarate + H(+) [RHEA:34191]
  (2Z,4E)-2-hydroxy-6-oxonona-2,4-dienedioate + H2O = (2Z)-2-hydroxypenta-2,4-dienoate + succinate + H(+) [RHEA:34187]
